Organism: Anthocerotibacter panamensis C109, genome GCF_018389385.1 (Cyanobacteriota); 4 of 9 orthologous groups of one pathway present.

- LpxA, Acyl-[acyl carrier protein]--UDP-N-acetylglucosamine O-acyltransferase (COG1043; EC 2.3.1.129): IL331_RS02250 (WP_245395568.1, 269 aa)
  a (3R)-hydroxyacyl-[ACP] + UDP-N-acetyl-alpha-D-glucosamine = a UDP-3-O-[(3R)-3-hydroxyacyl]-N-acetyl-alpha-D-glucosamine + holo-[ACP]
- LpxC, UDP-3-O-acyl-N-acetylglucosamine deacetylase (COG0774; EC 3.5.1.108): IL331_RS02240 (WP_218081510.1, 277 aa)
  a UDP-3-O-[(3R)-3-hydroxyacyl]-N-acetyl-alpha-D-glucosamine + H2O = a UDP-3-O-[(3R)-3-hydroxyacyl]-alpha-D-glucosamine + acetate
- LpxD, UDP-3-O-[3-hydroxymyristoyl] glucosamine N-acyltransferase (COG1044; EC 2.3.1.191): IL331_RS06965 (WP_218082389.1, 358 aa), IL331_RS10260 (WP_218079298.1, 354 aa)
  a UDP-3-O-[(3R)-3-hydroxyacyl]-alpha-D-glucosamine + a (3R)-hydroxyacyl-[ACP] = a UDP-2-N,3-O-bis[(3R)-3-hydroxyacyl]-alpha-D-glucosamine + holo-[ACP] + H(+)
- LpxB, Lipid A disaccharide synthetase (COG0763; EC 2.4.1.182): IL331_RS04795 (WP_218081988.1, 383 aa), IL331_RS17720 (WP_218080688.1, 426 aa)
  a lipid X + a UDP-2-N,3-O-bis[(3R)-3-hydroxyacyl]-alpha-D-glucosamine = a lipid A disaccharide + UDP + H(+)
Not found in this genome: LpxK (COG1663), KdsA (COG2877), KdsB (COG1212), KdtA (COG1519), LpxP (COG1560)

Pathway or system: Lipid A biosynthesis.
